Organism: Brenneria rubrifaciens. Proteins placed by automatic annotation (unreviewed entries).

Sub-pathway: UDP from UMP (UMPK route)
Step 1 of 1: UMP kinase (EC 2.7.4.22). Genes: pyrH (EH207_03755, A0A4P8QLG5)
  UMP + ATP = UDP + ADP [RHEA:24400]

Sub-pathway: CTP from UDP
Step 2 of 2: CTP synthase (glutamine hydrolyzing) (EC 6.3.4.2). Genes: pyrG (EH207_13570, A0A4P8R1C8)
  UTP + L-glutamine + ATP + H2O = CTP + L-glutamate + ADP + phosphate + 2 H(+) [RHEA:26426]
  L-glutamine + H2O = L-glutamate + NH4(+) [RHEA:15889]
  UTP + NH4(+) + ATP = CTP + ADP + phosphate + 2 H(+) [RHEA:16597]

Pathway: CTP biosynthesis via de novo pathway (pyrimidine metabolism) in Brenneria rubrifaciens.
